Organism: Aegilops tauschii
Source: MapMan bin assignment (PLAZA 5.0)

Genes assigned to this bin (1):
- AET5Gv21124400

MapMan bin: Vesicle trafficking > ER export trafficking > vesicle tethering > TRAPP-I tethering complex > component TRAPPC4/TRS23
Identifier: 22.1.3.1.4
Parent bin: Vesicle trafficking > ER export trafficking > vesicle tethering > TRAPP-I tethering complex
